L-isoleucine biosynthesis III in Enterocloster clostridioformis
Subsystem of YL32 (AGStecher/OMM12-Resource), a genome-scale metabolic model of Enterocloster clostridioformis. It holds 21 reactions and 8 genes.

reaction | equation | compartment | EC | gene rule | PMID
L-Leucine:2-oxoglutarate aminotransferase | 2-Oxoglutarate + L-Leucine <=> L-Glutamate + 4MOP | cytosol | 2.6.1.42 | QQR04067_1 | -
L-Valine:2-oxoglutarate aminotransferase | 2-Oxoglutarate + L-Valine <=> L-Glutamate + 3-Methyl-2-oxobutanoate | cytosol | 2.6.1.42 | QQR04067_1 | -
L-Isoleucine:2-oxoglutarate aminotransferase | 2-Oxoglutarate + L-Isoleucine <=> L-Glutamate + 3MOP | cytosol | 2.6.1.42 | QQR04067_1 | -
(R)-2,3-Dihydroxy-3-methylbutanoate:NADP+ oxidoreductase (isomerizing) | NADP + (2R)-2,3-dihydroxy-3-methylbutanoate <=> H+ + NADPH + (2S)-2-hydroxy-2-methyl-3-oxobutanoate | cytosol | 1.1.1.86, 1.1.1.89 | QQQ99650_1 | -
(S)-2-Acetolactate pyruvate-lyase (carboxylating) | TPP + (2S)-2-hydroxy-2-methyl-3-oxobutanoate <=> Pyruvate + 2-Hydroxyethyl-ThPP | cytosol | 2.2.1.6, 4.1.3.18 | QQR02777_1 or QQR03117_1 | -
pyruvate:pyruvate acetaldehydetransferase (decarboxylating) | H+ + 2 Pyruvate => CO2 + ALCTT | cytosol | 2.2.1.6, 4.1.3.18 | QQR02777_1 or QQR03117_1 | -
2-Acetolactate pyruvate-lyase (carboxylating) | ALCTT + TPP <=> Pyruvate + 2-Hydroxyethyl-ThPP | cytosol | 2.2.1.6, 4.1.3.18 | QQR02777_1 or QQR03117_1 | -
pyruvate:thiamin diphosphate acetaldehydetransferase (decarboxylating) | H+ + Pyruvate + TPP => CO2 + 2-Hydroxyethyl-ThPP | cytosol | 2.2.1.6, 4.1.3.18 | QQR02777_1 or QQR03117_1 | -
(S)-2-Aceto-2-hydroxybutanoate pyruvate-lyase (carboxylating) | 2-Hydroxyethyl-ThPP + 2-Oxobutyrate <=> TPP + 2-Aceto-2-hydroxybutanoate | cytosol | 2.2.1.6, 4.1.3.18 | QQR02777_1 or QQR03117_1 | -
(S)-2-Aceto-2-hydroxybutanoate:NADP+ oxidoreductase (isomerizing) | 2-Aceto-2-hydroxybutanoate <=> (R)-3-Hydroxy-3-methyl-2-oxopentanoate | cytosol | 1.1.1.86, 1.1.1.89 | QQQ99650_1 | -
(R)-2,3-Dihydroxy-3-methylpentanoate:NADP+ oxidoreductase (isomerizing) | NADP + 2,3-Dihydroxy-3-methylvalerate <=> H+ + NADPH + (R)-3-Hydroxy-3-methyl-2-oxopentanoate | cytosol | 1.1.1.86, 1.1.1.89 | QQQ99650_1 | -
ketol-acid reductoisomerase (2-Acetolactate) | H+ + NADPH + 2-Aceto-2-hydroxybutanoate <=> NADP + 2,3-Dihydroxy-3-methylvalerate | cytosol | 1.1.1.86, 1.1.1.89 | QQQ99650_1 | -
(R)-2,3-Dihydroxy-3-methylpentanoate hydro-lyase | 2,3-Dihydroxy-3-methylvalerate => H2O + 3MOP | cytosol | 4.2.1.9 | QQQ98447_1 or QQQ99275_1 or QQQ99529_1 or QQR02778_1 | -
dihydroxy-acid dehydratase (2,3-dihydroxy-3-methylpentanoate) | 2,3-Dihydroxy-3-methylvalerate => H2O + (R)-2-Oxo-3-methylpentanoate | cytosol | 4.2.1.9 | QQQ98447_1 or QQQ99275_1 or QQQ99529_1 or QQR02778_1 | -
pyruvate:2-oxobutanoate acetaldehydetransferase (decarboxylating) | H+ + Pyruvate + 2-Oxobutyrate => CO2 + 2-Aceto-2-hydroxybutanoate | cytosol | 2.2.1.6, 4.1.3.18 | QQR02777_1 or QQR03117_1 | -
pyruvate:pyruvate acetaldehydetransferase (decarboxylating) | H+ + 2 Pyruvate => CO2 + (2S)-2-hydroxy-2-methyl-3-oxobutanoate | cytosol | 2.2.1.6, 4.1.3.18 | QQR02777_1 or QQR03117_1 | -
(S)-2-Acetolactate methylmutase | (2S)-2-hydroxy-2-methyl-3-oxobutanoate <=> 2-Oxo-3-hydroxyisovalerate | cytosol | 1.1.1.86, 1.1.1.89 | QQQ99650_1 | -
(R)-2,3-Dihydroxy-3-methylbutanoate:NADP+ oxidoreductase (isomerizing) | NADP + 2,3-Dihydroxy-isovalerate <=> H+ + NADPH + 2-Oxo-3-hydroxyisovalerate | cytosol | 1.1.1.86, 1.1.1.89 | QQQ99650_1 | -
2,3-Dihydroxy-3-methylbutanoate:NADP+ oxidoreductase (isomerizing) | H+ + ALCTT + NADPH => NADP + 2,3-Dihydroxy-isovalerate | cytosol | 1.1.1.86, 1.1.1.89 | QQQ99650_1 | -
2,3-Dihydroxy-3-methylbutanoate hydro-lyase | 2,3-Dihydroxy-isovalerate => H2O + 3-Methyl-2-oxobutanoate | cytosol | 4.2.1.9 | QQQ98447_1 or QQQ99275_1 or QQQ99529_1 or QQR02778_1 | -
(R)-2,3-Dihydroxy-3-methylbutanoate hydro-lyase | (2R)-2,3-dihydroxy-3-methylbutanoate => H2O + 3-Methyl-2-oxobutanoate | cytosol | 4.2.1.9 | QQQ98447_1 or QQQ99275_1 or QQQ99529_1 or QQR02778_1 | -

Genes: QQR02777_1, QQR03117_1, QQR04067_1, QQQ98447_1, QQQ99275_1, QQQ99529_1, QQR02778_1, QQQ99650_1